AGORA2 Clostridium paraputrificum ERR1022469: Others
Organism: Clostridium paraputrificum ERR1022469
4 reactions and 4 genes.

1. Choline-TMA lyase (CHOLTMAL), EC 4.3.99.4
   Choline => Acetaldehyde + trimethylamine  (cytosol)

2. NG,NG-Dimethyl-L-arginine dimethylamidohydrolase (DMLARGAH), EC 3.5.3.18
   NG,NG-Dimethyl-L-arginine + Water <=> L-citrulline + Dimethylamine  (cytosol)
   Genes: ERR1022469.contigs.RAST.CDS.5346

3. NADPH protein-disulfide oxidoreductase (PRODTHLOX)
   Nicotinamide adenine dinucleotide phosphate + Protein dithiol <=> proton + Nicotinamide adenine dinucleotide phosphate - reduced + Protein disulfide  (cytosol)
   Genes: ERR1022469.contigs.RAST.CDS.1528

4. Peptide-methionine thioredoxin-disulfide S-oxidoreductase (TRDOXOX)
   Water + Peptide-L-methionine + Oxidized thioredoxin <=> Peptide-L-methionine (R)-S-oxide + Reduced thioredoxin  (cytosol)
   Genes: ERR1022469.contigs.RAST.CDS.6578 or ERR1022469.contigs.RAST.CDS.7250

Genes: ERR1022469.contigs.RAST.CDS.5346, ERR1022469.contigs.RAST.CDS.1528, ERR1022469.contigs.RAST.CDS.6578, ERR1022469.contigs.RAST.CDS.7250